Pyrimidine synthesis in Oceanobacillus caeni HM6
Subsystem of AGORA2 Oceanobacillus caeni HM6, a genome-scale metabolic model of Oceanobacillus caeni HM6, version 2.01. It holds 23 reactions and 18 genes.
Reactions are grouped by the subsystem they have in other AGORA2 strains.

1. Carbamoyl-Phosphate Synthase (Glutamine-Hydrolysing) (CBPS), EC 6.3.5.5
   2 ATP + L-glutamine + H2O + Bicarbonate → 2 ADP + Carbamoyl phosphate + L-glutamate + 2 H+ + phosphate  (cytoplasm)
   Genes: (AFL42_RS03860 or AFL42_RS00605) and (AFL42_RS00600 or AFL42_RS03855)

2. aspartate carbamoyltransferase (ASPCT), EC 2.1.3.2
   L-aspartate + Carbamoyl phosphate → N-Carbamoyl-L-aspartate + H+ + phosphate  (cytoplasm)
   Genes: AFL42_RS03870

3. Dihydroorotase (DHORTS), EC 3.5.2.3
   (S)-dihydroorotate + H2O ⇌ N-Carbamoyl-L-aspartate + H+  (cytoplasm)
   Genes: AFL42_RS03865

4. CTP Synthase (Glutamine) (CTPS2), EC 6.3.4.2
   ATP + L-glutamine + H2O + UTP → ADP + CTP + L-glutamate + 2 H+ + phosphate  (cytoplasm)
   Genes: AFL42_RS12970

5. dihydoorotic acid dehydrogenase (quinone8) (DHORD2), EC 1.3.5.2
   (S)-dihydroorotate + Ubiquinone-8 → Orotate + Ubiquinol-8  (cytoplasm)
   Genes: AFL42_RS03845 and AFL42_RS03850

6. Orotidine-5-phosphate pyrophosphate phosphoribosyltransferase (OROTPT), EC 2.4.2.10
   Orotate + 5-Phospho-alpha-D-ribose 1-diphosphate → Orotidine 5-phosphate + Diphosphate  (cytoplasm)
   Genes: AFL42_RS03835

7. Orotidine-5-Phosphate Decarboxylase (OMPDC), EC 4.1.1.23
   H+ + Orotidine 5-phosphate → CO2 + UMP  (cytoplasm)
   Genes: AFL42_RS03840

8. dihydroorotic acid (menaquinone-8) (DHORD5), EC 1.3.5.2
   (S)-dihydroorotate + Menaquinone 8 → Menaquinol 8 + Orotate  (cytoplasm)
   Genes: AFL42_RS03850 and AFL42_RS03845

9. Uridine Kinase (ATP:Uridine) (URIK1), EC 2.7.1.213, 2.7.1.48
   ATP + Uridine → ADP + H+ + UMP  (cytoplasm)
   Genes: AFL42_RS04075

10. cytidine kinase (dCTP:Cytidine) (URIK10), EC 2.7.1.48
   Cytidine + dCTP → CMP + dCDP + H+  (cytoplasm)
   Genes: AFL42_RS04075

11. cytidine kinase (dUTP:Cytidine) (URIK11), EC 2.7.1.48
   Cytidine + dUTP → CMP + dUDP + H+  (cytoplasm)
   Genes: AFL42_RS04075

12. cytidine kinase (dATP:Cytidine) (URIK12), EC 2.7.1.48
   Cytidine + dATP → CMP + dADP + H+  (cytoplasm)
   Genes: AFL42_RS04075

13. cytidine kinase (dGTP:Cytidine) (URIK13), EC 2.7.1.48
   Cytidine + dGTP → CMP + dGDP + H+  (cytoplasm)
   Genes: AFL42_RS04075

14. cytidine kinase (dTTP:Cytidine) (URIK14), EC 2.7.1.48
   Cytidine + dTTP → CMP + dTDP + H+  (cytoplasm)
   Genes: AFL42_RS04075

15. uridine kinase (GTP:Uridine) (URIK2), EC 2.7.1.48
   GTP + Uridine → GDP + H+ + UMP  (cytoplasm)
   Genes: AFL42_RS04075

16. uridine kinase (ITP:Uridine) (URIK3), EC 2.7.1.48
   ITP(3-) + Uridine → H+ + IDP(3-) + UMP  (cytoplasm)
   Genes: AFL42_RS04075

17. uridine kinase (UTP:Uridine) (URIK4), EC 2.7.1.48
   Uridine + UTP → H+ + UDP + UMP  (cytoplasm)
   Genes: AFL42_RS04075

18. uridine kinase (dCTP:Uridine) (URIK5), EC 2.7.1.48
   dCTP + Uridine → dCDP + H+ + UMP  (cytoplasm)
   Genes: AFL42_RS04075

19. uridine kinase (dUTP:Uridine) (URIK6), EC 2.7.1.48
   dUTP + Uridine → dUDP + H+ + UMP  (cytoplasm)
   Genes: AFL42_RS04075

20. uridine kinase (dATP:Uridine) (URIK7), EC 2.7.1.48
   dATP + Uridine → dADP + H+ + UMP  (cytoplasm)
   Genes: AFL42_RS04075

21. uridine kinase (dGTP:Uridine) (URIK8), EC 2.7.1.48
   dGTP + Uridine → dGDP + H+ + UMP  (cytoplasm)
   Genes: AFL42_RS04075

22. uridine kinase (dTTP:Uridine) (URIK9), EC 2.7.1.48
   dTTP + Uridine → dTDP + H+ + UMP  (cytoplasm)
   Genes: AFL42_RS04075

23. yUMP synthetase (YUMPS), EC 4.2.1.70
   alpha-D-Ribose 5-phosphate + uracil ⇌ H2O + Pseudouridine 5-phosphate  (cytoplasm)
   Genes: (AFL42_RS06390 and AFL42_RS04440) or unknown genes and (AFL42_RS14930 or AFL42_RS03880) and AFL42_RS11560 and AFL42_RS14865 and unknown gene)

Genes: AFL42_RS03870, AFL42_RS03860, AFL42_RS00605, AFL42_RS00600, AFL42_RS03855, AFL42_RS12970, AFL42_RS03845, AFL42_RS03850, AFL42_RS03865, AFL42_RS03840, AFL42_RS03835, AFL42_RS04075, AFL42_RS06390, AFL42_RS04440, AFL42_RS14930, AFL42_RS03880, AFL42_RS11560, AFL42_RS14865